Organism: Sinimarinibacterium NLF-5-8, genome GCF_010092425.1 (Gammaproteobacteria); 6 of 9 orthologous groups of one pathway present.

- NadB, Aspartate oxidase (COG0029; EC 1.4.3.16): GT972_RS06470 (WP_162079468.1, 538 aa)
- NadA, Quinolinate synthase (COG0379; EC 2.5.1.72): GT972_RS06865 (WP_162077938.1, 345 aa)
- NadC, Nicotinate-nucleotide pyrophosphorylase (COG0157; EC 2.4.2.19): GT972_RS06915 (WP_162077946.1, 286 aa)
- NadD, Nicotinate mononucleotide adenylyltransferase (COG1057; EC 2.7.7.18): GT972_RS07425 (WP_162078028.1, 218 aa)
- NadE, NAD+ synthase (COG0171; EC 6.3.1.5): GT972_RS04745 (WP_162077577.1, 275 aa)
- PncC, Nicotinamide mononucleotide deamidase (COG1546; EC 3.5.1.42): GT972_RS05185 (WP_162077657.1, 163 aa)
Not found in this genome: PncB (COG1488), NadR (COG1056), NadR3 (COG3172)

Pathway or system: NAD biosynthesis.
